FMN biosynthesis in Clavibacter lycopersici

Class: Cofactor biosynthesis. Proteins placed by automatic annotation (unreviewed entries).

Sub-pathway: FMN from riboflavin (ATP route)
Step 1 of 1: riboflavin kinase (EC 2.7.1.26); FAD synthase (EC 2.7.7.2). Genes: DZG00_04975 (A0A399TBK9)
  riboflavin + ATP = FMN + ADP + H(+) [RHEA:14357]
  FMN + ATP + H(+) = FAD + diphosphate [RHEA:17237]
